A KEGG organism pathway
Organism: Bradyrhizobium pachyrhizi (Prokaryotes > Bacteria > Alphaproteobacteria > Bradyrhizobium)
Projected from a reference pathway through KEGG orthologs, so not all of it need apply to this organism.

## Reactions
- L-Tyrosine <=> 3-(4-Hydroxyphenyl)pyruvate. L-Tyrosine + 2-Oxoglutarate <=> 3-(4-Hydroxyphenyl)pyruvate + L-Glutamate (R00734, EC 2.6.1.1, 2.6.1.9). Catalysed by aspartate aminotransferase: QA639_36385, QA639_05320; histidinol-phosphate aminotransferase: hisC (QA639_34080), hisC (QA639_05520), hisC (QA639_08770).
- Prephenate => 3-(4-Hydroxyphenyl)pyruvate. Prephenate + NAD+ <=> 3-(4-Hydroxyphenyl)pyruvate + CO2 + NADH + H+ (R01728, EC 1.3.1.12). Catalysed by cyclohexadieny/prephenate dehydrogenase: QA639_05515.

Name of this pathway: Novobiocin biosynthesis - Bradyrhizobium pachyrhizi
KEGG pathway bpah00401
Class: Metabolism > Biosynthesis of other secondary metabolites
